# Pyrimidine metabolism - Pseudodesulfovibrio profundus
KEGG pathway pprf00240
Organism: Pseudodesulfovibrio profundus (Prokaryotes > Bacteria > Thermodesulfobacteriota > Pseudodesulfovibrio)
Projected from a reference pathway through KEGG orthologs, so not all of it need apply to this organism.
Class: Metabolism > Nucleotide metabolism

Pyrimidine ribonucleotide biosynthesis, UMP => UDP/UTP,CDP/CTP (module M00052, complete in this genome):
1) UMP <=> UDP. ATP + UMP <=> ADP + UDP (R00158, EC 2.7.4.22). Catalysed by uridylate kinase: pyrH (DPRO_0008).
2) UDP <=> UTP. ATP + UDP <=> ADP + UTP (R00156, EC 2.7.4.6). Catalysed by nucleoside-diphosphate kinase: ndk (DPRO_0368).
3) UTP => CTP. ATP + UTP + Ammonia <=> ADP + Orthophosphate + CTP (R00571, EC 6.3.4.2). Catalysed by CTP synthase: pyrG (DPRO_0328). Alternatively: ATP + UTP + L-Glutamine + H2O <=> ADP + Orthophosphate + CTP + L-Glutamate (R00573, EC 6.3.4.2). Catalysed by CTP synthase: pyrG.
4) CTP <=> CDP. ATP + CDP <=> ADP + CTP (R00570, EC 2.7.4.6). Catalysed by nucleoside-diphosphate kinase: ndk.

De novo pyrimidine biosynthesis, glutamine (+ PRPP) => UMP (module M00051, partly present):
1) L-Glutamine => Carbamoyl phosphate. 2 ATP + L-Glutamine + HCO3- + H2O <=> 2 ADP + Orthophosphate + L-Glutamate + Carbamoyl phosphate (R00575, EC 6.3.5.5). Catalysed by carbamoyl-phosphate synthase large subunit: carB (DPRO_1249); carbamoyl-phosphate synthase small subunit: carA (DPRO_3940).
2) Carbamoyl phosphate => N-Carbamoyl-L-aspartate. Carbamoyl phosphate + L-Aspartate <=> Orthophosphate + N-Carbamoyl-L-aspartate (R01397, EC 2.1.3.2). Catalysed by aspartate carbamoyltransferase catalytic subunit: pyrB (DPRO_1771).
3) N-Carbamoyl-L-aspartate <=> (S)-Dihydroorotate. (S)-Dihydroorotate + H2O <=> N-Carbamoyl-L-aspartate (R01993, EC 3.5.2.3). Catalysed by dihydroorotase: pyrC (DPRO_1772).
4) (S)-Dihydroorotate <=> Orotate. (S)-Dihydroorotate + NAD+ <=> Orotate + H+ + NADH (R01869, EC 1.3.1.14). Catalysed by dihydroorotate dehydrogenase electron transfer subunit: DPRO_1239; dihydroorotate dehydrogenase (NAD+) catalytic subunit: pyrD (DPRO_1238).
5) Orotate + 5-Phospho-alpha-D-ribose 1-diphosphate <=> Orotidine 5'-phosphate. Orotidine 5'-phosphate + Diphosphate <=> Orotate + 5-Phospho-alpha-D-ribose 1-diphosphate (R01870, EC 2.4.2.10). Catalysed by orotate phosphoribosyltransferase: pyrE (DPRO_2781).
6) Orotidine 5'-phosphate => UMP. Orotidine 5'-phosphate <=> UMP + CO2 (R00965, EC 4.1.1.23). Catalysed by orotidine-5'-phosphate decarboxylase: pyrF (DPRO_3914).

Pyrimidine deoxyribonucleotide biosynthesis, UDP => dTTP (module M00938, partly present):
1) UDP => dUDP. dUDP + Thioredoxin disulfide + H2O <=> Thioredoxin + UDP (R02018, EC 1.17.4.1). Catalysed by ribonucleoside-diphosphate reductase alpha chain: DPRO_1554.
2) dUDP <=> dUTP. ATP + dUDP <=> ADP + dUTP (R02331, EC 2.7.4.6). Catalysed by nucleoside-diphosphate kinase: ndk.
3) dUTP => dUMP. dUTP + H2O <=> dUMP + Diphosphate (R02100, EC 3.6.1.23). Catalysed by dUTP diphosphatase: dut (DPRO_0382).
4) dUMP => dTMP. 5,10-Methylenetetrahydrofolate + dUMP + NADPH + H+ <=> Tetrahydrofolate + dTMP + NADP+ (R06613, EC 2.1.1.148). Catalysed by thymidylate synthase (FAD): thyX (DPRO_4028).
5) dTMP => dTDP. ATP + dTMP <=> ADP + dTDP (R02094, EC 2.7.4.9). Catalysed by dTMP kinase: tmk (DPRO_0846).
6) dTDP <=> dTTP. ATP + dTDP <=> ADP + dTTP (R02093, EC 2.7.4.6). Catalysed by nucleoside-diphosphate kinase: ndk.

Deoxyribonucleotide biosynthesis, ADP/GDP/CDP/UDP => dATP/dGTP/dCTP/dUTP (module M00053, partly present):
1) ADP => dADP. dADP + Thioredoxin disulfide + H2O <=> Thioredoxin + ADP (R02017, EC 1.17.4.1). Catalysed by ribonucleoside-diphosphate reductase alpha chain: DPRO_1554.
2) dADP => dATP. ATP + dADP <=> ADP + dATP (R01137, EC 2.7.4.6). Catalysed by nucleoside-diphosphate kinase: ndk.
3) New starting compound: GDP => dGDP. dGDP + Thioredoxin disulfide + H2O <=> GDP + Thioredoxin (R02019, EC 1.17.4.1). Catalysed by ribonucleoside-diphosphate reductase alpha chain: DPRO_1554.
4) dGDP => dGTP. ATP + dGDP <=> ADP + dGTP (R01857, EC 2.7.4.6). Catalysed by nucleoside-diphosphate kinase: ndk.
5) New starting compound: CDP => dCDP. dCDP + Thioredoxin disulfide + H2O <=> Thioredoxin + CDP (R02024, EC 1.17.4.1). Catalysed by ribonucleoside-diphosphate reductase alpha chain: DPRO_1554.
6) dCDP <=> dCTP. ATP + dCDP <=> ADP + dCTP (R02326, EC 2.7.4.6). Catalysed by nucleoside-diphosphate kinase: ndk.
7) New starting compound: UDP => dUDP. Reaction R02018 (DPRO_1554), as in step 1 of module M00938.
8) dUDP <=> dUTP. Reaction R02331 (ndk), as in step 2 of module M00938.

Further reactions:
- 3-Oxopropanoate => 3-Hydroxypropanoate. 3-Hydroxypropanoate + NADP+ <=> 3-Oxopropanoate + NADPH + H+ (R09289, EC 1.1.1.-). Catalysed by 3-hydroxy acid dehydrogenase / malonic semialdehyde reductase: ydfG (DPRO_1614).
- Uracil => UMP. UMP + Diphosphate <=> Uracil + 5-Phospho-alpha-D-ribose 1-diphosphate (R00966, EC 2.4.2.9). Catalysed by uracil phosphoribosyltransferase: upp (DPRO_3888); pyrimidine operon attenuation protein / uracil phosphoribosyltransferase: pyrR (DPRO_2647).
- UMP => Uridine. UMP + H2O <=> Uridine + Orthophosphate (R00963, EC 3.1.3.5). Catalysed by 5'/3'-nucleotidase: surE (DPRO_0844).
- dUMP => dUDP. ATP + dUMP <=> ADP + dUDP (R02098, EC 2.7.4.9). Catalysed by dTMP kinase: tmk.
- dUMP => Deoxyuridine. dUMP + H2O <=> Deoxyuridine + Orthophosphate (R02102, EC 3.1.3.5). Catalysed by 5'/3'-nucleotidase: surE.
- Deoxyuridine <=> Uracil. Deoxyuridine + Orthophosphate <=> Uracil + 2-Deoxy-D-ribose 1-phosphate (R02484, EC 2.4.2.4). Catalysed by thymidine phosphorylase: deoA (DPRO_0936).
- dTMP => Thymidine. dTMP + H2O <=> Thymidine + Orthophosphate (R01569, EC 3.1.3.5). Catalysed by 5'/3'-nucleotidase: surE.
- Thymidine <=> Thymine + 2-Deoxy-D-ribose 1-phosphate. Thymidine + Orthophosphate <=> Thymine + 2-Deoxy-D-ribose 1-phosphate (R01570, EC 2.4.2.4). Catalysed by thymidine phosphorylase: deoA.
- dTTP => dTMP. dTTP + H2O <=> dTMP + Diphosphate (R11323, EC 3.6.1.9, 3.6.1.-). Catalysed by nucleoside triphosphate diphosphatase: mazG (DPRO_1086); nucleoside triphosphate pyrophosphatase: DPRO_0264.
- UTP => UMP. UTP + H2O <=> UMP + Diphosphate (R00662, EC 3.6.1.9, 3.6.1.-). Catalysed by nucleoside triphosphate diphosphatase: mazG; nucleoside triphosphate pyrophosphatase: DPRO_0264.
- UTP => dUTP. UTP + Formate <=> dUTP + CO2 + H2O (R11635, EC 1.1.98.6). Catalysed by ribonucleoside-triphosphate reductase (formate): DPRO_0995, DPRO_1623, DPRO_3337.
- CTP => CMP. CTP + H2O <=> CMP + Diphosphate (R00515, EC 3.6.1.9, 3.6.1.-). Catalysed by nucleoside triphosphate diphosphatase: mazG; nucleoside triphosphate pyrophosphatase: DPRO_0264.
- Cytosine => Uracil. Cytosine + H2O <=> Uracil + Ammonia (R00974, EC 3.5.4.1). Catalysed by cytosine/creatinine deaminase: codA (DPRO_3504).
- CMP => Cytidine. CMP + H2O <=> Cytidine + Orthophosphate (R00511, EC 3.1.3.5). Catalysed by 5'/3'-nucleotidase: surE.
- CMP <=> CDP. ATP + CMP <=> ADP + CDP (R00512, EC 2.7.4.25). Catalysed by CMP/dCMP kinase: cmk (DPRO_1633).
- dCMP => dUMP. dCMP + H2O <=> dUMP + Ammonia (R01663, EC 3.5.4.12). Catalysed by dCMP deaminase: DPRO_2661.
- dCMP => Deoxycytidine. dCMP + H2O <=> Deoxycytidine + Orthophosphate (R01664, EC 3.1.3.5). Catalysed by 5'/3'-nucleotidase: surE.
- dCMP <=> dCDP. ATP + dCMP <=> ADP + dCDP (R01665, EC 2.7.4.25). Catalysed by CMP/dCMP kinase: cmk.
- 2'-Deoxy-5-hydroxymethylcytidine-5'-diphosphate => 2'-Deoxy-5-hydroxymethylcytidine-5'-triphosphate. 2'-Deoxy-5-hydroxymethylcytidine-5'-diphosphate + ATP <=> 2'-Deoxy-5-hydroxymethylcytidine-5'-triphosphate + ADP (R00139, EC 2.7.4.6). Catalysed by nucleoside-diphosphate kinase: ndk.
- Deoxycytidine => Deoxyuridine. Deoxycytidine + H2O <=> Deoxyuridine + Ammonia (R02485, EC 3.5.4.5). Catalysed by cytidine deaminase: cdd (DPRO_0937).
- Cytidine => Uridine. Cytidine + H2O <=> Uridine + Ammonia (R01878, EC 3.5.4.5). Catalysed by cytidine deaminase: cdd.
- CTP => dCTP. CTP + Formate <=> dCTP + CO2 + H2O (R11636, EC 1.1.98.6). Catalysed by ribonucleoside-triphosphate reductase (formate): DPRO_0995, DPRO_1623, DPRO_3337.
- 5-Methylcytosine => Thymine. 5-Methylcytosine + H2O <=> Thymine + Ammonia (R01411, EC 3.5.4.1). Catalysed by cytosine/creatinine deaminase: codA.
- 2',3'-Cyclic UMP => 3'-UMP. 2',3'-Cyclic UMP + H2O <=> 3'-UMP (R03538, EC 3.1.4.16). Catalysed by 2',3'-cyclic-nucleotide 2'-phosphodiesterase: ymdB (DPRO_1512).
- 3'-UMP => Uridine. 3'-UMP + H2O <=> Uridine + Orthophosphate (R01877, EC 3.1.3.6). Catalysed by 5'/3'-nucleotidase: surE.
- 2',3'-Cyclic CMP => 3'-CMP. 2',3'-Cyclic CMP + H2O <=> 3'-CMP (R03929, EC 3.1.4.16). Catalysed by 2',3'-cyclic-nucleotide 2'-phosphodiesterase: ymdB.
- 3'-CMP => Cytidine. 3'-CMP + H2O <=> Cytidine + Orthophosphate (R02370, EC 3.1.3.6). Catalysed by 5'/3'-nucleotidase: surE.

Modules complete in this genome:
- Pyrimidine ribonucleotide biosynthesis, UMP => UDP/UTP,CDP/CTP (M00052)
